Coenzymes and prosthetic groups in Oceanobacillus iheyensis HTE831
Subsystem of EMBL GEMs Oceanobacillus iheyensis HTE831, a genome-scale metabolic model of Oceanobacillus iheyensis HTE831. It holds 3 reactions and 2 genes.
The model file names no subsystems; reactions are grouped by the subsystem or pathway that their identifiers have in BiGG, VMH, KEGG or MetaCyc, so a group may be only a fragment of its pathway.

reaction | equation | compartment | EC | gene rule | PMID
Uroporphyrinogen methyltransferase | 2 S-Adenosyl-L-methionine + Uroporphyrinogen III -> 2 S-Adenosyl-L-homocysteine + 2 H+ + Dihydrosirohydrochlorin | cytosol | 2.1.1.107 | WP_011066056.1 | -
Sirohydrochlorin dehydrogenase  NAD | NAD+ + Dihydrosirohydrochlorin -> H+ + NADH + Sirohydrochlorin | cytosol | 1.3.1.76 | - | -
Sirohydrochlorin ferrochetalase | Fe2+ + Sirohydrochlorin -> 2 H+ + Siroheme | cytosol | 4.99.1.4 | WP_011066057.1 | -

Genes: WP_011066057.1, WP_011066056.1